Organism: Physcomitrium patens
Source: MapMan bin assignment (MapMan store resource 542)

Light stress-responsive protein (2):
pp3c9_3440v3.1, pp3c15_11070v3.1

MapMan bin: Photosynthesis > photophosphorylation > photosystem II > photosynthetic acclimation > non-photochemical quenching (NPQ) > qE/qZ-type quenching > LhcSR-dependent machinery
Identifier: 1.1.1.5.3.1.3
Parent bin: Photosynthesis > photophosphorylation > photosystem II > photosynthetic acclimation > non-photochemical quenching (NPQ) > qE/qZ-type quenching
Child terms with annotated genes: Photosynthesis > photophosphorylation > photosystem II > photosynthetic acclimation > non-photochemical quenching (NPQ) > qE/qZ-type quenching > LhcSR-dependent machinery > light stress-responsive protein (LhcSR) (2)
